Organism: Flavobacterium dankookense. Proteins placed by automatic annotation (unreviewed entries).

Member: glucose-6-phosphate isomerase (EC 5.3.1.9). Genes: pgi (BC748_1210, A0A4R6QD57)
  alpha-D-glucose 6-phosphate = beta-D-fructose 6-phosphate [RHEA:11816]
Member: triose-phosphate isomerase (EC 5.3.1.1). Genes: tpiA (BC748_0570, A0A4R6QEV5)
  D-glyceraldehyde 3-phosphate = dihydroxyacetone phosphate [RHEA:18585]
Member: phosphoenolpyruvate carboxykinase (ATP) (EC 4.1.1.49). Genes: pckA (BC748_2007, A0A4R6Q9D2)
  oxaloacetate + ATP = phosphoenolpyruvate + ADP + CO2 [RHEA:18617]

Pathway: gluconeogenesis (carbohydrate biosynthesis) in Flavobacterium dankookense.
